Citric Acid Cycle in Streptomyces oceani SCSIO 02100
Subsystem of EMBL GEMs Streptomyces oceani SCSIO 02100, a genome-scale metabolic model of Streptomyces oceani SCSIO 02100. It holds 11 reactions and 18 genes.
The model file names no subsystems; reactions are grouped by the subsystem or pathway that their identifiers have in BiGG, VMH, KEGG or MetaCyc, so a group may be only a fragment of its pathway.

1. Oxoglutarate dehydrogenase (dihydrolipoamide S-succinyltransferase) (AKGDb), EC 2.3.1.61
   Coenzyme A + S Succinyldihydrolipoamide -> Succinyl-CoA + Dihydrolipoamide  (cytosol)
   Genes: WP_079166672.1

2. Succinyl-CoA synthetase (ADP-forming) (SUCOAS), EC 6.2.1.5
   ATP + Coenzyme A + Succinate <-> ADP + Phosphate + Succinyl-CoA  (cytosol)
   Genes: WP_070196437.1 and WP_070196438.1

3. Fumarate reductase (FRD2)
   Fumarate + Menaquinol 8 -> Menaquinone 8 + Succinate  (cytosol)
   Genes: (WP_070196466.1 and WP_070196467.1 and WP_070196468.1 and WP_070196483.1) or (WP_070196467.1 and WP_070196468.1 and WP_070196483.1 and WP_070199166.1) or (WP_070196467.1 and WP_070196468.1 and WP_070196483.1 and WP_070199181.1)

4. Fumarate reductase (FRD3), EC 1.3.99.1
   2-Demethylmenaquinol 8 + Fumarate -> 2-Demethylmenaquinone 8 + Succinate  (cytosol)
   Genes: (WP_070196466.1 and WP_070196467.1 and WP_070196468.1 and WP_070196483.1) or (WP_070196467.1 and WP_070196468.1 and WP_070196483.1 and WP_070199166.1) or (WP_070196467.1 and WP_070196468.1 and WP_070196483.1 and WP_070199181.1)

5. Fumarase (FUM), EC 4.2.1.2
   Fumarate + H2O <-> L-Malate  (cytosol)
   Genes: WP_070195466.1 or WP_079166294.1

6. Malate dehydrogenase (MDH), EC 1.1.1.37
   L-Malate + Nicotinamide adenine dinucleotide <-> H+ + Nicotinamide adenine dinucleotide - reduced + Oxaloacetate  (cytosol)
   Genes: WP_070196448.1

7. Citrate synthase (CS), EC 2.3.3.3
   Acetyl-CoA + H2O + Oxaloacetate -> Citrate + Coenzyme A + H+  (cytosol)
   Genes: WP_070195285.1 or WP_070197186.1

8. Aconitase (ACONT), EC 4.2.1.3
   Citrate <-> Isocitrate  (cytosol)
   Genes: WP_070195576.1

9. Isocitrate dehydrogenase (NADP) (ICDHyr), EC 1.1.1.42
   Isocitrate + Nicotinamide adenine dinucleotide phosphate <-> 2-Oxoglutarate + CO2 + Nicotinamide adenine dinucleotide phosphate - reduced  (cytosol)
   Genes: WP_070197527.1

10. Citrate lyase (CITL), EC 4.1.3.6
   Citrate -> Acetate + Oxaloacetate  (cytosol)
   Genes: WP_079166712.1

11. Succinate dehydrogenase (SUCD1), EC 1.3.5.1
   Flavin adenine dinucleotide reduced + Fumarate -> Flavin adenine dinucleotide oxidized + Succinate  (cytosol)
   Genes: WP_070195631.1 or (WP_070196466.1 and WP_070196467.1 and WP_070196468.1 and WP_070196483.1) or (WP_070196467.1 and WP_070196468.1 and WP_070196483.1 and WP_070199166.1) or (WP_070196467.1 and WP_070196468.1 and WP_070196483.1 and WP_070199181.1)

Genes: WP_070195576.1, WP_079166672.1, WP_079166712.1, WP_070195285.1, WP_070197186.1, WP_070196466.1, WP_070196467.1, WP_070196468.1, WP_070196483.1, WP_070199166.1, WP_070199181.1, WP_070195466.1, WP_079166294.1, WP_070197527.1, WP_070196448.1, WP_070195631.1, WP_070196437.1, WP_070196438.1